FAD biosynthesis in Bifidobacterium dentium Bd1

Class: Cofactor biosynthesis. Proteins placed by automatic annotation (unreviewed entries).

Sub-pathway: FAD from FMN
Step 1 of 1: FAD synthase (EC 2.7.7.2); riboflavin kinase (EC 2.7.1.26). Genes: ribF (BDP_0468, D2Q8K6)
  FMN + ATP + H(+) = FAD + diphosphate [RHEA:17237]
  riboflavin + ATP = FMN + ADP + H(+) [RHEA:14357]
